Alanine, aspartate and glutamate metabolism - Candidatus Thiothrix putei
KEGG pathway tput00250
Organism: Candidatus Thiothrix putei (Prokaryotes > Bacteria > other Gammaproteobacteria > Thiothrix)
The steps and any description are KEGG's general ones. This genome's genes are matched to them by orthology.
Only part of this genome's gene assignments is listed here.
Class: Metabolism > Amino acid metabolism

Reactions:
* L-Glutamate <=> Ammonia + 2-Oxoglutarate. L-Glutamate + NADP+ + H2O <=> 2-Oxoglutarate + Ammonia + NADPH + H+ (R00248, EC 1.4.1.13, 1.4.1.4). Catalysed by glutamate dehydrogenase (NADP+): gdhA (QJT81_03570); glutamate synthase (NADPH) large chain: gltB (QJT81_15490); glutamate synthase (NADPH) small chain: QJT81_11875.
* L-Glutamine + 2-Oxoglutarate => L-Glutamate. 2 L-Glutamate + NADP+ <=> L-Glutamine + 2-Oxoglutarate + NADPH + H+ (R00114, EC 1.4.1.13). Catalysed by glutamate synthase (NADPH) large chain: gltB; glutamate synthase (NADPH) small chain: QJT81_11875.
* L-Glutamine => Ammonia + L-Glutamate. L-Glutamine + H2O <=> L-Glutamate + Ammonia (R00256, EC 6.3.5.5). Catalysed by carbamoyl-phosphate synthase large subunit: carB (QJT81_06355); carbamoyl-phosphate synthase small subunit: carA (QJT81_06350).
* L-Glutamine => Carbamoyl phosphate. 2 ATP + L-Glutamine + HCO3- + H2O <=> 2 ADP + Orthophosphate + L-Glutamate + Carbamoyl phosphate (R00575, EC 6.3.5.5). Catalysed by carbamoyl-phosphate synthase large subunit: carB; carbamoyl-phosphate synthase small subunit: carA.
* L-Glutamine => D-Glucosamine 6-phosphate. L-Glutamine + D-Fructose 6-phosphate <=> L-Glutamate + D-Glucosamine 6-phosphate (R00768, EC 2.6.1.16). Catalysed by glutamine---fructose-6-phosphate transaminase (isomerizing): glmS (QJT81_03145).
* L-Glutamine => 5-Phosphoribosylamine. 5-Phosphoribosylamine + Diphosphate + L-Glutamate <=> L-Glutamine + 5-Phospho-alpha-D-ribose 1-diphosphate + H2O (R01072, EC 2.4.2.14). Catalysed by amidophosphoribosyltransferase: purF (QJT81_05880).
* L-Aspartate => Oxaloacetate. L-Aspartate + H2O + Oxygen <=> Oxaloacetate + Ammonia + Hydrogen peroxide (R00357, EC 1.4.3.16). Catalysed by L-aspartate oxidase: nadB (QJT81_10315).
* L-Aspartate <=> L-Asparagine. ATP + L-Aspartate + L-Glutamine + H2O <=> AMP + Diphosphate + L-Asparagine + L-Glutamate (R00578, EC 6.3.5.4). Catalysed by asparagine synthase (glutamine-hydrolysing): QJT81_03955, asnB (QJT81_09500).
* N6-(1,2-Dicarboxyethyl)-AMP => Fumarate. N6-(1,2-Dicarboxyethyl)-AMP <=> Fumarate + AMP (R01083, EC 4.3.2.2). Catalysed by adenylosuccinate lyase: purB (QJT81_10265).
* N-(L-Arginino)succinate => Fumarate. N-(L-Arginino)succinate <=> Fumarate + L-Arginine (R01086, EC 4.3.2.1). Catalysed by argininosuccinate lyase: argH (QJT81_19875).
